Selenocompound metabolism - Monomorium pharaonis (pharaoh ant)
KEGG pathway mpha00450
Organism: Monomorium pharaonis (pharaoh ant) (Eukaryotes > Animals > Insects > Hymenoptera)
Genes are placed on KEGG's reference pathway by orthology. The organism may not use every step.
Class: Metabolism > Metabolism of other amino acids

[Reactions]
Hydrogen selenide => Selenophosphoric acid. ATP + Hydrogen selenide + H2O <=> AMP + Selenophosphoric acid + Orthophosphate (R03595, EC 2.7.9.3). Catalysed by selenide, water dikinase: 105831288, Sps1 (105839489).
O-Phosphoseryl-tRNA(Sec) + Selenophosphoric acid => L-Selenocysteinyl-tRNA(Sec). O-Phosphoseryl-tRNA(Sec) + Selenophosphoric acid + H2O <=> L-Selenocysteinyl-tRNA(Sec) + 2 Orthophosphate (R08224, EC 2.9.1.2). Catalysed by O-phospho-L-seryl-tRNASec:L-selenocysteinyl-tRNA synthase: SecS (105830784).
Selenate => Adenylyl selenate. ATP + Selenate <=> Diphosphate + Adenylyl selenate (R04929, EC 2.7.7.4). Catalysed by 3'-phosphoadenosine 5'-phosphosulfate synthase: Papss (105830747), 105838468.
Se-Methyl-L-selenocysteine => Methaneselenol. Se-Methyl-L-selenocysteine + H2O <=> Pyruvate + Ammonia + Methaneselenol (R09366, EC 4.4.1.1, 4.4.1.13). Catalysed by kynurenine---oxoglutarate transaminase / cysteine-S-conjugate beta-lyase / glutamine---phenylpyruvate transaminase: Kyat (105834301); cystathionine gamma-lyase: Cth (105831436).
Se-Methyl-L-selenocysteine => Methylselenopyruvate. Se-Methyl-L-selenocysteine + 4-Methylthio-2-oxobutanoic acid <=> Methylselenopyruvate + L-Methionine (R09373, EC 2.6.1.-). Catalysed by kynurenine---oxoglutarate transaminase / cysteine-S-conjugate beta-lyase / glutamine---phenylpyruvate transaminase: Kyat.
L-Selenocystathionine => Selenohomocysteine. L-Selenocystathionine + H2O <=> Selenohomocysteine + Ammonia + Pyruvate (R04941, EC 4.4.1.13). Catalysed by kynurenine---oxoglutarate transaminase / cysteine-S-conjugate beta-lyase / glutamine---phenylpyruvate transaminase: Kyat.
L-Selenomethionine => Methaneselenol. L-Selenomethionine + H2O <=> Methaneselenol + Ammonia + 2-Oxobutanoate (R04770, EC 4.4.1.1). Catalysed by cystathionine gamma-lyase: Cth.
L-Selenomethionine => Selenomethionyl-tRNA(Met). ATP + L-Selenomethionine + tRNA(Met) <=> AMP + Diphosphate + Selenomethionyl-tRNA(Met) (R04773, EC 6.1.1.10). Catalysed by methionyl-tRNA synthetase: MetRS (105835699), MetRS-m (105839923).
Selenite => Hydrogen selenide. Hydrogen selenide + 3 NADP+ + 3 H2O <=> Selenite + 3 NADPH + 5 H+ (R03596, EC 1.8.1.9). Catalysed by thioredoxin reductase (NADPH): Trxr1 (105838612).
Methylselenic acid => Methaneselenol. 2 NADPH + 2 H+ + Methylselenic acid <=> 2 NADP+ + 2 H2O + Methaneselenol (R09372, EC 1.8.1.9). Catalysed by thioredoxin reductase (NADPH): Trxr1.
